Organism: Anopheles merus. Proteins placed by automatic annotation (unreviewed entries).

Sub-pathway: pyruvate from L-alanine
Step 1 of 1: alanine transaminase (EC 2.6.1.2). Genes: AMEM001725 (A0A182UQ55)
  L-alanine + 2-oxoglutarate = pyruvate + L-glutamate [RHEA:19453]

Pathway: L-alanine degradation via transaminase pathway (amino-acid degradation) in Anopheles merus.
